Organism: Triticum urartu
Source: WheataCyc enzyme list, placed on PMN pathways by enzyme name (computationally predicted pathway/genome database)

Steps:
1. glycerol [out] => glycerol [in] (location: inner membrane (sensu Gram-negative Bacteria))
   no enzyme is linked to this step in the database
2. glycerol + ATP => H+ + sn-glycerol 3-phosphate + ADP (EC 2.7.1.30)
   enzyme: glycerol kinase, encoded by TuG1812G0200005610.01
3. an electron-transfer quinone + sn-glycerol 3-phosphate [in] => an electron-transfer quinol + glycerone phosphate [in] (EC 1.1.5.3; location: inner membrane (sensu Gram-negative Bacteria))
   no enzyme is linked to this step in the database

Genes (1): TuG1812G0200005610.01

Pathway name: glycerol degradation I

Identifier: PWY-4261
Pathway class: Glycerol Degradation
Linked pathways: glycerone phosphate -> gluconeogenesis I -> Glycolysis
Evidence in the reference record: experimental

Summary (from the reference record of this pathway):
In higher plants, the primary seed storage reserve is triacylglycerol. During seed germination, triacylglycerol is broken down to fatty acids and glycerol. Fatty acids are converted to sucrose via glyoxylate cycle to support seedling growth. Radio tracer experiments have also demonstrated that glycerol can be converted to sucrose as well. The contribution of carbon stored as glycerol is relatively small, being estimated of 5% of the total carbon. Two possible routes of glycerol catabolism have been proposed. In the first pathway, glycerol is phosphorylated to glycerol-3-phosphate by glycerol kinase, and then converted to dihydroxyacetone phosphate by glycerol-3-phosphate dehydrogenase. In the second pathway, glycerol is coverted to dihydroxyacetone by NAD-dependent glycerol dehydrogenase, and then phosphorylated to dihydroxyacetone phosphate by dihydroxyacetone kinase. The assertion of the first pathway, not the second pathway, in plants is supported by the following evidence: glycerol kinase and glycerol-3-phosphate dehydrogenase activities are detected in germinating seeds, whereas NAD-dependent glycerol dehydrogenase activity is not; the highest expression of the glycerol kinase and the FAD-dependent glycerol-3-phosphate dehydrogenase genes are detected during seed germination; the glycerol kinase mutant, gli1, of Arabidopsis is disrupted in glycerol catabolism and accumulates glycerol. It is worth noting that, in addition to the mitochondrial FAD-dependent glycerol-3-phosphate dehydrogenase, plants also have cytosolic and plastidial NAD-dependent glycerol-3-phosphate dehydrogenase that can convert glycerol-3-phosphate to dihydroxyacetone phosphate. But the NAD-dependent glycerol-3-phosphate dehydrogenase is unlikely to be involved in glycerol degradation since the equilibrium constant favors the synthesis of glycerol-3-phosphate. The product of glycerol degradation, dihydroxyacetone phosphate, can be converted to sugars via gluconeogenesis.
